Transport, extracellular in Dorea formicigenerans ERR1022384
Subsystem of AGORA2 Dorea formicigenerans ERR1022384, a genome-scale metabolic model of Dorea formicigenerans ERR1022384, version 2.01. It holds 124 reactions and 100 genes.

reaction | equation | compartment | EC | gene rule | PMID
4ABZt2: 4-aminobenzoic acid transport via proton symport | 4-Aminobenzoate [extracellular space] + H+ [extracellular space] -> 4-Aminobenzoate [cytosol] + H+ [cytosol] | several | - | - | -
ACALDt: Acetaldehyde Reversible Transport | Acetaldehyde [extracellular space] <-> Acetaldehyde [cytosol] | several | - | - | -
ACGApts: N-Acetyl-D-glucosamine transport via PEP:Pyr PTS | N-acetyl-D-glucosamine [extracellular space] + Phosphoenolpyruvate [cytosol] -> N-acetyl-D-glucosamine 6-phosphate(2-) [cytosol] + Pyruvate [cytosol] | several | 2.7.1.69 | (ERR1022384.contigs.RAST.CDS.604 or ERR1022384.contigs.RAST.CDS.1651 or ERR1022384.contigs.RAST.CDS.599) and unknown genes | -
ACtr: acetate transporter | Acetate [extracellular space] <-> Acetate [cytosol] | several | - | - | -
ADOCBLabc: Adenosylcobalamin transport via ABC system | Adenosylcobalamin [extracellular space] + ATP [cytosol] + H2O [cytosol] -> Adenosylcobalamin [cytosol] + ADP [cytosol] + H+ [cytosol] + phosphate [cytosol] | several | - | ERR1022384.contigs.RAST.CDS.1508 and ERR1022384.contigs.RAST.CDS.1507 and ERR1022384.contigs.RAST.CDS.1509 | -
ALAASPabc: L-alanyl-L-aspartate transport via ABC system | L-alanyl-L-aspartate [extracellular space] + ATP [cytosol] + H2O [cytosol] -> ADP [cytosol] + L-alanyl-L-aspartate [cytosol] + H+ [cytosol] + phosphate [cytosol] | several | - | ERR1022384.contigs.RAST.CDS.1225 or ERR1022384.contigs.RAST.CDS.1226 or ERR1022384.contigs.RAST.CDS.1139 | -
ALAGLNabc: L-alanyl-L-glutamine transport via ABC system | L-alanyl-L-glutamine [extracellular space] + ATP [cytosol] + H2O [cytosol] -> ADP [cytosol] + L-alanyl-L-glutamine [cytosol] + H+ [cytosol] + phosphate [cytosol] | several | - | ERR1022384.contigs.RAST.CDS.1225 or ERR1022384.contigs.RAST.CDS.1226 or ERR1022384.contigs.RAST.CDS.1139 | -
ALAGLUabc: L-alanyl-L-glutamate transport via ABC system | L-alanyl-L-glutamate [extracellular space] + ATP [cytosol] + H2O [cytosol] -> ADP [cytosol] + L-alanyl-L-glutamate [cytosol] + H+ [cytosol] + phosphate [cytosol] | several | - | ERR1022384.contigs.RAST.CDS.1225 or ERR1022384.contigs.RAST.CDS.1226 or ERR1022384.contigs.RAST.CDS.1139 | -
ALAGLYabc: L-alanylglycine transport via ABC system | L-alanylglycine [extracellular space] + ATP [cytosol] + H2O [cytosol] -> ADP [cytosol] + L-alanylglycine [cytosol] + H+ [cytosol] + phosphate [cytosol] | several | - | ERR1022384.contigs.RAST.CDS.1225 or ERR1022384.contigs.RAST.CDS.1226 or ERR1022384.contigs.RAST.CDS.1139 | -
ALAHISabc: L-alanyl-L-histidine transport via ABC system | L-alanyl-L-histidine [extracellular space] + ATP [cytosol] + H2O [cytosol] -> ADP [cytosol] + L-alanyl-L-histidine [cytosol] + H+ [cytosol] + phosphate [cytosol] | several | - | ERR1022384.contigs.RAST.CDS.1225 or ERR1022384.contigs.RAST.CDS.1226 or ERR1022384.contigs.RAST.CDS.1139 | -
ALALEUabc: L-alanyl-L-leucine transport via ABC system | L-alanyl-L-leucine [extracellular space] + ATP [cytosol] + H2O [cytosol] -> ADP [cytosol] + L-alanyl-L-leucine [cytosol] + H+ [cytosol] + phosphate [cytosol] | several | - | ERR1022384.contigs.RAST.CDS.1225 or ERR1022384.contigs.RAST.CDS.1226 or ERR1022384.contigs.RAST.CDS.1139 | -
ALATHRabc: L-alanyl-L-threonine transport via ABC system | L-alanyl-L-threonine [extracellular space] + ATP [cytosol] + H2O [cytosol] -> ADP [cytosol] + L-alanyl-L-threonine [cytosol] + H+ [cytosol] + phosphate [cytosol] | several | - | ERR1022384.contigs.RAST.CDS.1225 or ERR1022384.contigs.RAST.CDS.1226 or ERR1022384.contigs.RAST.CDS.1139 | -
ALAt4r: Alanine-Sodium symporter | L-alanine [extracellular space] + Sodium [extracellular space] <-> L-alanine [cytosol] + Sodium [cytosol] | several | - | ERR1022384.contigs.RAST.CDS.2222 | -
ALLTNt2r: Allatoin transport in via proton symport | Allantoin [extracellular space] + H+ [extracellular space] <-> Allantoin [cytosol] + H+ [cytosol] | several | - | ERR1022384.contigs.RAST.CDS.2245 or ERR1022384.contigs.RAST.CDS.2247 | -
ARBTpts: arbutin transport via PEP:Pyr PTS | Arbutin [extracellular space] + Phosphoenolpyruvate [cytosol] -> Arbutin 6-phosphate [cytosol] + Pyruvate [cytosol] | several | - | unknown genes and (ERR1022384.contigs.RAST.CDS.599 or ERR1022384.contigs.RAST.CDS.604 or ERR1022384.contigs.RAST.CDS.1651) | -
ARBabc: L-arabinose transport via ABC system | L-arabinose [extracellular space] + ATP [cytosol] + H2O [cytosol] -> ADP [cytosol] + L-arabinose [cytosol] + H+ [cytosol] + phosphate [cytosol] | several | 3.6.3.17 | (ERR1022384.contigs.RAST.CDS.1359 and ERR1022384.contigs.RAST.CDS.1358 and unknown gene) or ERR1022384.contigs.RAST.CDS.2569 | -
ARSENBt2: arsenobetaine transport in via proton symport | Arsenobetaine [extracellular space] + H+ [extracellular space] <-> Arsenobetaine [cytosol] + H+ [cytosol] | several | - | ERR1022384.contigs.RAST.CDS.473 or ERR1022384.contigs.RAST.CDS.1898 | -
BTNabc: Biotin transport via ABC system | ATP [cytosol] + Biotin [extracellular space] + H2O [cytosol] -> ADP [cytosol] + Biotin [cytosol] + H+ [cytosol] + phosphate [cytosol] | several | - | ERR1022384.contigs.RAST.CDS.1060 or ERR1022384.contigs.RAST.CDS.1149 | -
CAt4i: Calcium transport via proton antiport, irreversible | calcium(2+) [extracellular space] + H+ [cytosol] -> calcium(2+) [cytosol] + H+ [extracellular space] | several | - | - | -
CBL1abc: Cob(1)alamin transport via ABC system | ATP [cytosol] + Cob(I)alamin [extracellular space] + H2O [cytosol] -> ADP [cytosol] + Cob(I)alamin [cytosol] + H+ [cytosol] + phosphate [cytosol] | several | 3.6.3.33 | ERR1022384.contigs.RAST.CDS.1508 and ERR1022384.contigs.RAST.CDS.1509 and unknown gene and ERR1022384.contigs.RAST.CDS.1507 | -
CBL2abc: Cob(II)alamin transport via ABC system | ATP [cytosol] + Cob(II)alamin [extracellular space] + H2O [cytosol] -> ADP [cytosol] + Cob(II)alamin [cytosol] + H+ [cytosol] + phosphate [cytosol] | several | - | ERR1022384.contigs.RAST.CDS.1507 and ERR1022384.contigs.RAST.CDS.1509 and ERR1022384.contigs.RAST.CDS.1508 | -
CD2abc1: cadmium transport out via ABC system | ATP [cytosol] + Cadmium [cytosol] + H2O [cytosol] -> ADP [cytosol] + Cadmium [extracellular space] + H+ [cytosol] + phosphate [cytosol] | several | 3.6.3.3, 3.6.3.46 | ERR1022384.contigs.RAST.CDS.2550 or ERR1022384.contigs.RAST.CDS.562 or ERR1022384.contigs.RAST.CDS.2925 or ERR1022384.contigs.RAST.CDS.2548 | -
CGLYabc: L-cysteinylglycine transport via ABC system | ATP [cytosol] + L-cysteinylglycine [extracellular space] + H2O [cytosol] -> ADP [cytosol] + L-cysteinylglycine [cytosol] + H+ [cytosol] + phosphate [cytosol] | several | - | ERR1022384.contigs.RAST.CDS.1225 or ERR1022384.contigs.RAST.CDS.1226 or ERR1022384.contigs.RAST.CDS.1139 | -
CO2t: CO2 Transporter via Diffusion | CO2 [extracellular space] <-> CO2 [cytosol] | several | - | - | -
COBALTt5: cobalt transport in/out via permease (no H+) | Co2+ [cytosol] <-> Co2+ [extracellular space] | several | - | ERR1022384.contigs.RAST.CDS.2029 | -
CRO4t3: chromate transport out via proton antiport | chromate [cytosol] + H+ [extracellular space] <-> chromate [extracellular space] + H+ [cytosol] | several | - | ERR1022384.contigs.RAST.CDS.2853 | -
CSNt2: cytosine transport in via proton symport | cytosine [extracellular space] + H+ [extracellular space] -> cytosine [cytosol] + H+ [cytosol] | several | - | ERR1022384.contigs.RAST.CDS.2247 or ERR1022384.contigs.RAST.CDS.2245 | -
CYSt2r: L-cysteine reversible transport via proton symport | L-cysteine [extracellular space] + H+ [extracellular space] <-> L-cysteine [cytosol] + H+ [cytosol] | several | - | - | -
DAPabc: M-diaminopimelic acid ABC transport | meso-2,6-Diaminoheptanedioate [extracellular space] + ATP [cytosol] + H2O [cytosol] -> meso-2,6-Diaminoheptanedioate [cytosol] + ADP [cytosol] + H+ [cytosol] + phosphate [cytosol] | several | - | - | -
DDCAt: Fatty acid (dodecanoate) transport via facilitated irreversible diffusion | laurate [extracellular space] <-> laurate [cytosol] | several | - | - | -
DRIBabc: Deoxyribose transport via ABC system | ATP [cytosol] + 2-deoxy-D-ribose [extracellular space] + H2O [cytosol] -> ADP [cytosol] + 2-deoxy-D-ribose [cytosol] + H+ [cytosol] + phosphate [cytosol] | several | - | (ERR1022384.contigs.RAST.CDS.1241 or ERR1022384.contigs.RAST.CDS.689) and ERR1022384.contigs.RAST.CDS.688 and ERR1022384.contigs.RAST.CDS.690 and ERR1022384.contigs.RAST.CDS.691 | -
ETOHt2r: ethanol reversible transport via proton symport | Ethanol [extracellular space] + H+ [extracellular space] <-> Ethanol [cytosol] + H+ [cytosol] | several | - | - | -
FE2abc: iron (II) transport via ABC system | ATP [cytosol] + Fe2+ [extracellular space] + H2O [cytosol] -> ADP [cytosol] + Fe2+ [cytosol] + H+ [cytosol] + phosphate [cytosol] | several | - | ERR1022384.contigs.RAST.CDS.698 or ERR1022384.contigs.RAST.CDS.2228 | -
FE3abc: iron (III) transport via ABC system | ATP [cytosol] + Fe3+ [extracellular space] + H2O [cytosol] -> ADP [cytosol] + Fe3+ [cytosol] + H+ [cytosol] + phosphate [cytosol] | several | 3.6.3.30 | - | -
FOLt: Folate Transport via Proton Symport | Folate [extracellular space] + H+ [extracellular space] <-> Folate [cytosol] + H+ [cytosol] | several | - | - | -
FORt2r: formate transport in via proton symport | Formate [extracellular space] + H+ [extracellular space] <-> Formate [cytosol] + H+ [cytosol] | several | - | ERR1022384.contigs.RAST.CDS.889 | -
FRUpts: D-fructose transport via PEP:Pyr PTS | D-Fructose [extracellular space] + Phosphoenolpyruvate [cytosol] -> D-Fructose 1-phosphate [cytosol] + Pyruvate [cytosol] | several | - | (ERR1022384.contigs.RAST.CDS.1649 or ERR1022384.contigs.RAST.CDS.601) and unknown gene and (ERR1022384.contigs.RAST.CDS.599 or ERR1022384.contigs.RAST.CDS.604 or ERR1022384.contigs.RAST.CDS.1651) and (ERR1022384.contigs.RAST.CDS.1649 or ERR1022384.contigs.RAST.CDS.601) and (ERR1022384.contigs.RAST.CDS.1649 or ERR1022384.contigs.RAST.CDS.601) | -
FUMt2r: fumarate reversible transport via symport | Fumarate [extracellular space] + H+ [extracellular space] <-> Fumarate [cytosol] + H+ [cytosol] | several | - | ERR1022384.contigs.RAST.CDS.1638 | -
GALTpts: Galactitol transport via PEP:Pyr PTS | galactitol [extracellular space] + Phosphoenolpyruvate [cytosol] -> Galactitol 1-phosphate [cytosol] + Pyruvate [cytosol] | several | - | unknown genes and (ERR1022384.contigs.RAST.CDS.599 or ERR1022384.contigs.RAST.CDS.604 or ERR1022384.contigs.RAST.CDS.1651) and unknown gene | -
GALabc: D-galactose transport via ABC system | ATP [cytosol] + D-Galactose [extracellular space] + H2O [cytosol] -> ADP [cytosol] + D-Galactose [cytosol] + H+ [cytosol] + phosphate [cytosol] | several | 3.6.3.17 | ERR1022384.contigs.RAST.CDS.803 and ERR1022384.contigs.RAST.CDS.802 and ERR1022384.contigs.RAST.CDS.798 | -
GAMpts: D-glucosamine transport via PEP:Pyr PTS | D-Glucosamine [extracellular space] + Phosphoenolpyruvate [cytosol] -> D-Glucosamine 6-phosphate [cytosol] + Pyruvate [cytosol] | several | - | unknown gene and (ERR1022384.contigs.RAST.CDS.1651 or ERR1022384.contigs.RAST.CDS.604 or ERR1022384.contigs.RAST.CDS.599) | -
GCALDt: Glycoaldehydye reversible transport | glycolaldehyde [extracellular space] <-> glycolaldehyde [cytosol] | several | - | - | -
GLCabc: D-glucose transport via ABC system | ATP [cytosol] + D-glucose [extracellular space] + H2O [cytosol] -> ADP [cytosol] + D-glucose [cytosol] + H+ [cytosol] + phosphate [cytosol] | several | 3.6.3.17 | (ERR1022384.contigs.RAST.CDS.1359 and ERR1022384.contigs.RAST.CDS.1358 and unknown gene) or ERR1022384.contigs.RAST.CDS.2569 | -
GLCpts: D-glucose transport via PEP:Pyr PTS | D-glucose [extracellular space] + Phosphoenolpyruvate [cytosol] -> D-Glucose 6-phosphate [cytosol] + Pyruvate [cytosol] | several | - | unknown gene and (ERR1022384.contigs.RAST.CDS.599 or ERR1022384.contigs.RAST.CDS.1651 or ERR1022384.contigs.RAST.CDS.604) and unknown genes | -
GLNabc: L-glutamine transport via ABC system | ATP [cytosol] + L-glutamine [extracellular space] + H2O [cytosol] -> ADP [cytosol] + L-glutamine [cytosol] + H+ [cytosol] + phosphate [cytosol] | several | 3.6.3.21 | unknown gene and ERR1022384.contigs.RAST.CDS.792 and unknown gene | -
GLUt2r: L-glutamate transport via proton symport, reversible | L-glutamate [extracellular space] + H+ [extracellular space] <-> L-glutamate [cytosol] + H+ [cytosol] | several | - | ERR1022384.contigs.RAST.CDS.1523 or ERR1022384.contigs.RAST.CDS.2509 | -
GLYASNabc: Glycyl-L-asparagine transport via ABC system | ATP [cytosol] + Glycyl-L-asparagine [extracellular space] + H2O [cytosol] -> ADP [cytosol] + Glycyl-L-asparagine [cytosol] + H+ [cytosol] + phosphate [cytosol] | several | - | ERR1022384.contigs.RAST.CDS.1225 or ERR1022384.contigs.RAST.CDS.1226 or ERR1022384.contigs.RAST.CDS.1139 | -
GLYASPabc: Glycyl-L-aspartate transport via ABC system | ATP [cytosol] + Glycyl-L-aspartate [extracellular space] + H2O [cytosol] -> ADP [cytosol] + Glycyl-L-aspartate [cytosol] + H+ [cytosol] + phosphate [cytosol] | several | - | ERR1022384.contigs.RAST.CDS.1225 or ERR1022384.contigs.RAST.CDS.1226 or ERR1022384.contigs.RAST.CDS.1139 | -
GLYBt2r: Glycine betaine transport via proton symport, reversible | glycine betaine [extracellular space] + H+ [extracellular space] <-> glycine betaine [cytosol] + H+ [cytosol] | several | - | ERR1022384.contigs.RAST.CDS.1898 or ERR1022384.contigs.RAST.CDS.473 | -
GLYC3Pabc: sn-Glycerol 3-phosphate transport via ABC system | ATP [cytosol] + Glycerol 3-phosphate [extracellular space] + H2O [cytosol] -> ADP [cytosol] + Glycerol 3-phosphate [cytosol] + H+ [cytosol] + phosphate [cytosol] | several | 3.6.3.20 | (ERR1022384.contigs.RAST.CDS.2881 or ERR1022384.contigs.RAST.CDS.527) or ERR1022384.contigs.RAST.CDS.528 or ERR1022384.contigs.RAST.CDS.529 | -
GLYCYSabc: Gly-Cys ABC transporter | ATP [cytosol] + Gly-Cys [extracellular space] + H2O [cytosol] -> ADP [cytosol] + Gly-Cys [cytosol] + H+ [cytosol] + phosphate [cytosol] | several | - | ERR1022384.contigs.RAST.CDS.1225 or ERR1022384.contigs.RAST.CDS.1226 or ERR1022384.contigs.RAST.CDS.1139 | -
GLYGLNabc: Glycyl-L-glutamine transport via ABC system | ATP [cytosol] + Glycyl-L-glutamine [extracellular space] + H2O [cytosol] -> ADP [cytosol] + Glycyl-L-glutamine [cytosol] + H+ [cytosol] + phosphate [cytosol] | several | - | ERR1022384.contigs.RAST.CDS.1225 or ERR1022384.contigs.RAST.CDS.1226 or ERR1022384.contigs.RAST.CDS.1139 | -
GLYGLUabc: Glycyl-L-glutamate transport via ABC system | ATP [cytosol] + Glycyl-L-glutamate [extracellular space] + H2O [cytosol] -> ADP [cytosol] + Glycyl-L-glutamate [cytosol] + H+ [cytosol] + phosphate [cytosol] | several | - | ERR1022384.contigs.RAST.CDS.1225 or ERR1022384.contigs.RAST.CDS.1226 or ERR1022384.contigs.RAST.CDS.1139 | -
GLYLEUPEPT1tc: Transport of Glycylleucine by the Apical Pept1 Amino Acid Transporters | Glycylleucine [extracellular space] + H+ [extracellular space] -> Glycylleucine [cytosol] + H+ [cytosol] | several | - | ERR1022384.contigs.RAST.CDS.1225 or ERR1022384.contigs.RAST.CDS.1226 or ERR1022384.contigs.RAST.CDS.1139 | -
GLYMETabc: Glycyl-L-methionine transport via ABC system | ATP [cytosol] + Glycyl-L-methionine [extracellular space] + H2O [cytosol] -> ADP [cytosol] + Glycyl-L-methionine [cytosol] + H+ [cytosol] + phosphate [cytosol] | several | - | ERR1022384.contigs.RAST.CDS.1225 or ERR1022384.contigs.RAST.CDS.1226 or ERR1022384.contigs.RAST.CDS.1139 | -
GLYPHEabc: Glycyl-L-phenylalanine transport via ABC system | ATP [cytosol] + Glycylphenylalanine [extracellular space] + H2O [cytosol] -> ADP [cytosol] + Glycylphenylalanine [cytosol] + H+ [cytosol] + phosphate [cytosol] | several | - | ERR1022384.contigs.RAST.CDS.1225 or ERR1022384.contigs.RAST.CDS.1226 or ERR1022384.contigs.RAST.CDS.1139 | -
GLYPROabc: Glycyl-L-proline transport via ABC system | ATP [cytosol] + Glycylproline [extracellular space] + H2O [cytosol] -> ADP [cytosol] + Glycylproline [cytosol] + H+ [cytosol] + phosphate [cytosol] | several | - | ERR1022384.contigs.RAST.CDS.1225 or ERR1022384.contigs.RAST.CDS.1226 or ERR1022384.contigs.RAST.CDS.1139 | -
GLYTYRabc: Glycyl-L-tyrosine transport via ABC system | ATP [cytosol] + Glycyl-L-tyrosine [extracellular space] + H2O [cytosol] -> ADP [cytosol] + Glycyl-L-tyrosine [cytosol] + H+ [cytosol] + phosphate [cytosol] | several | - | ERR1022384.contigs.RAST.CDS.1225 or ERR1022384.contigs.RAST.CDS.1226 or ERR1022384.contigs.RAST.CDS.1139 | -
GLYt4r: glycine reversible transport via sodium symport | Glycine [extracellular space] + Sodium [extracellular space] <-> Glycine [cytosol] + Sodium [cytosol] | several | - | ERR1022384.contigs.RAST.CDS.80 or ERR1022384.contigs.RAST.CDS.81 | -
H2Ot: H2O Transport via Diffusion | H2O [extracellular space] <-> H2O [cytosol] | several | - | - | -
H2td: hydrogen transport | Hydrogen [cytosol] <-> Hydrogen [extracellular space] | several | - | - | -
HEMEti: Heme transport via ABC system | ATP [cytosol] + H2O [cytosol] + Protoheme [extracellular space] -> ADP [cytosol] + H+ [cytosol] + Protoheme [cytosol] + phosphate [cytosol] | several | 3.6.3.41 | - | -
HG2abc: Mercury (Hg+2) ABC transporter | ATP [cytosol] + H2O [cytosol] + Hg2+ [cytosol] -> ADP [cytosol] + H+ [cytosol] + Hg2+ [extracellular space] + phosphate [cytosol] | several | - | ERR1022384.contigs.RAST.CDS.2925 or ERR1022384.contigs.RAST.CDS.562 or ERR1022384.contigs.RAST.CDS.2550 or ERR1022384.contigs.RAST.CDS.2548 | -
HISabc: L-histidine transport via ABC system | ATP [cytosol] + H2O [cytosol] + L-histidine [extracellular space] -> ADP [cytosol] + H+ [cytosol] + L-histidine [cytosol] + phosphate [cytosol] | several | 3.6.3.21 | ERR1022384.contigs.RAST.CDS.84 | -
HYXNt: Hypoxanthine Transport | Hypoxanthine [extracellular space] <-> Hypoxanthine [cytosol] | several | - | ERR1022384.contigs.RAST.CDS.1445 | -
ILEabc: L-isoleucine transport via ABC system | ATP [cytosol] + H2O [cytosol] + L-isoleucine [extracellular space] -> ADP [cytosol] + H+ [cytosol] + L-isoleucine [cytosol] + phosphate [cytosol] | several | - | ERR1022384.contigs.RAST.CDS.487 or ERR1022384.contigs.RAST.CDS.491 or ERR1022384.contigs.RAST.CDS.489 or ERR1022384.contigs.RAST.CDS.488 or ERR1022384.contigs.RAST.CDS.490 | -
ILEt2r: L-isoleucine reversible transport via proton symport | H+ [extracellular space] + L-isoleucine [extracellular space] <-> H+ [cytosol] + L-isoleucine [cytosol] | several | - | ERR1022384.contigs.RAST.CDS.512 or (ERR1022384.contigs.RAST.CDS.1076 or ERR1022384.contigs.RAST.CDS.1075) | -
LCTSabc: lactose transport via ABC system (import) | ATP [cytosol] + H2O [cytosol] + Lactose [extracellular space] -> ADP [cytosol] + H+ [cytosol] + Lactose [cytosol] + phosphate [cytosol] | several | - | - | -
LEUabc: L-leucine transport via ABC system | ATP [cytosol] + H2O [cytosol] + L-leucine [extracellular space] -> ADP [cytosol] + H+ [cytosol] + L-leucine [cytosol] + phosphate [cytosol] | several | - | ERR1022384.contigs.RAST.CDS.487 or ERR1022384.contigs.RAST.CDS.491 or ERR1022384.contigs.RAST.CDS.489 or ERR1022384.contigs.RAST.CDS.488 or ERR1022384.contigs.RAST.CDS.490 | -
LEUt2r: L-leucine reversible transport via proton symport | H+ [extracellular space] + L-leucine [extracellular space] <-> H+ [cytosol] + L-leucine [cytosol] | several | - | ERR1022384.contigs.RAST.CDS.512 or (ERR1022384.contigs.RAST.CDS.1076 or ERR1022384.contigs.RAST.CDS.1075) | -
L_LACt2r: L-Lactate Reversible Transport via Proton Symport | H+ [extracellular space] + L-lactate [extracellular space] <-> H+ [cytosol] + L-lactate [cytosol] | several | - | ERR1022384.contigs.RAST.CDS.2239 | -
MALTHXabc: maltohexaose transport via ABC system | ATP [cytosol] + H2O [cytosol] + Maltohexaose [extracellular space] -> ADP [cytosol] + H+ [cytosol] + Maltohexaose [cytosol] + phosphate [cytosol] | several | - | (ERR1022384.contigs.RAST.CDS.148 or ERR1022384.contigs.RAST.CDS.1030) or ERR1022384.contigs.RAST.CDS.1031 | -
MALTTRabc: Maltotriose transport via ABC system | ATP [cytosol] + H2O [cytosol] + maltotriose [extracellular space] -> ADP [cytosol] + H+ [cytosol] + maltotriose [cytosol] + phosphate [cytosol] | several | 3.6.3 | (ERR1022384.contigs.RAST.CDS.1030 or ERR1022384.contigs.RAST.CDS.148) and ERR1022384.contigs.RAST.CDS.1031 and unknown genes | -
MALTabc: maltose transport via ABC system | ATP [cytosol] + H2O [cytosol] + Maltose [extracellular space] -> ADP [cytosol] + H+ [cytosol] + Maltose [cytosol] + phosphate [cytosol] | several | 3.6.3.19 | (unknown gene and ERR1022384.contigs.RAST.CDS.1358 and ERR1022384.contigs.RAST.CDS.1359) or ERR1022384.contigs.RAST.CDS.2569 or (unknown gene and ERR1022384.contigs.RAST.CDS.1031 and (ERR1022384.contigs.RAST.CDS.1030 or ERR1022384.contigs.RAST.CDS.148)) | -
MALTpts: maltose transport via PEP:Pyr PTS | Maltose [extracellular space] + Phosphoenolpyruvate [cytosol] -> Maltose 6-phosphate [cytosol] + Pyruvate [cytosol] | several | - | unknown genes and (ERR1022384.contigs.RAST.CDS.1651 or ERR1022384.contigs.RAST.CDS.604 or ERR1022384.contigs.RAST.CDS.599) | -
MANpts: D-mannose transport via PEP:Pyr PTS | D-Mannose [extracellular space] + Phosphoenolpyruvate [cytosol] -> D-Mannose 6-phosphate [cytosol] + Pyruvate [cytosol] | several | - | ERR1022384.contigs.RAST.CDS.2278 and (ERR1022384.contigs.RAST.CDS.1651 or ERR1022384.contigs.RAST.CDS.604 or ERR1022384.contigs.RAST.CDS.599) and unknown gene and ERR1022384.contigs.RAST.CDS.2276 and unknown gene | -
METALAabc: L-methionyl-L-alanine transport via ABC system | ATP [cytosol] + H2O [cytosol] + L-methionyl-L-alanine [extracellular space] -> ADP [cytosol] + H+ [cytosol] + L-methionyl-L-alanine [cytosol] + phosphate [cytosol] | several | - | ERR1022384.contigs.RAST.CDS.1225 or ERR1022384.contigs.RAST.CDS.1226 or ERR1022384.contigs.RAST.CDS.1139 | -
METDabc: D-methionine transport via ABC system | ATP [cytosol] + H2O [cytosol] + D-Methionine [extracellular space] -> ADP [cytosol] + H+ [cytosol] + D-Methionine [cytosol] + phosphate [cytosol] | several | - | unknown gene and ERR1022384.contigs.RAST.CDS.1529 and ERR1022384.contigs.RAST.CDS.1528 | -
METSOX1abc: L-methionine S-oxide transport via ABC system | ATP [cytosol] + H2O [cytosol] + L-Methionine Sulfoxide [extracellular space] -> ADP [cytosol] + H+ [cytosol] + L-Methionine Sulfoxide [cytosol] + phosphate [cytosol] | several | - | ERR1022384.contigs.RAST.CDS.1528 and ERR1022384.contigs.RAST.CDS.1529 and unknown gene | -
METSOX2abc: L-methionine R-oxide transport via ABC system | ATP [cytosol] + H2O [cytosol] + L-methionine-R-sulfoxide [extracellular space] -> ADP [cytosol] + H+ [cytosol] + L-methionine-R-sulfoxide [cytosol] + phosphate [cytosol] | several | - | unknown gene and ERR1022384.contigs.RAST.CDS.1529 and ERR1022384.contigs.RAST.CDS.1528 | -
METabc: L-methionine transport via ABC system | ATP [cytosol] + H2O [cytosol] + L-methionine [extracellular space] -> ADP [cytosol] + H+ [cytosol] + L-methionine [cytosol] + phosphate [cytosol] | several | - | ERR1022384.contigs.RAST.CDS.1528 and ERR1022384.contigs.RAST.CDS.1529 and unknown gene | -
MK7te: Menaquinone secretion (menaquinone 7) | Menaquinone 7 [extracellular space] -> Menaquinone 7 [cytosol] | several | - | - | -
MNLpts: mannitol transport via PEP:Pyr PTS | D-Mannitol [extracellular space] + Phosphoenolpyruvate [cytosol] -> D-Mannitol 1-phosphate [cytosol] + Pyruvate [cytosol] | several | - | (ERR1022384.contigs.RAST.CDS.599 or ERR1022384.contigs.RAST.CDS.604 or ERR1022384.contigs.RAST.CDS.1651) and unknown genes | -
MNt2: manganese transport in via proton symport | H+ [extracellular space] + Mn2+ [extracellular space] -> H+ [cytosol] + Mn2+ [cytosol] | several | - | - | -
NACt2r: Nicotinic acid transport by proton symport reversible | H+ [cytosol] + Nicotinate [cytosol] <-> H+ [extracellular space] + Nicotinate [extracellular space] | several | - | - | -
NAt3_1: Sodium Proton Antiporter (H:Na Is 1:1) | H+ [extracellular space] + Sodium [cytosol] <-> H+ [cytosol] + Sodium [extracellular space] | several | - | ERR1022384.contigs.RAST.CDS.2264 or (unknown gene and ERR1022384.contigs.RAST.CDS.2264) | -
NH4tb: Transport of Ammonium ion | Ammonium [extracellular space] <-> Ammonium [cytosol] | several | 3.2.1.18 | - | -
NMNP: NMN permease | NMN [extracellular space] -> NMN [cytosol] | several | - | ERR1022384.contigs.RAST.CDS.770 | -
O2t5i: O2 transport in via diffusion | O2 [extracellular space] -> O2 [cytosol] | several | - | - | -
OCDCAt2: Octadecanoate transport via proton symport | H+ [extracellular space] + octadecanoate (n-C18:0) [extracellular space] -> H+ [cytosol] + octadecanoate (n-C18:0) [cytosol] | several | - | - | -
PBt: Lead (Pb+2) ABC transporter | ATP [cytosol] + H2O [cytosol] + Lead [cytosol] -> ADP [cytosol] + H+ [cytosol] + Lead [extracellular space] + phosphate [cytosol] | several | - | ERR1022384.contigs.RAST.CDS.2548 or ERR1022384.contigs.RAST.CDS.2925 or ERR1022384.contigs.RAST.CDS.562 or ERR1022384.contigs.RAST.CDS.2550 | -
PIabc: phosphate transport via ABC system | ATP [cytosol] + H2O [cytosol] + phosphate [extracellular space] -> ADP [cytosol] + H+ [cytosol] + 2 phosphate [cytosol] | several | 3.6.3.27 | (ERR1022384.contigs.RAST.CDS.1420 or ERR1022384.contigs.RAST.CDS.2779 or ERR1022384.contigs.RAST.CDS.2384 or ERR1022384.contigs.RAST.CDS.2343) and (ERR1022384.contigs.RAST.CDS.1422 or ERR1022384.contigs.RAST.CDS.2341) and (ERR1022384.contigs.RAST.CDS.2342 or ERR1022384.contigs.RAST.CDS.1421) and (ERR1022384.contigs.RAST.CDS.2340 or ERR1022384.contigs.RAST.CDS.1423) | -
PIt7ir | 3 Sodium [extracellular space] + phosphate [extracellular space] -> 3 Sodium [cytosol] + phosphate [cytosol] | several | - | ERR1022384.contigs.RAST.CDS.2778 or ERR1022384.contigs.RAST.CDS.2383 or ERR1022384.contigs.RAST.CDS.1631 | -
PNTOt4: Pantothenate sodium symporter | Sodium [extracellular space] + (R)-Pantothenate [extracellular space] -> Sodium [cytosol] + (R)-Pantothenate [cytosol] | several | - | - | -
PROt4r: proline transporter | Sodium [extracellular space] + L-proline [extracellular space] <-> Sodium [cytosol] + L-proline [cytosol] | several | - | ERR1022384.contigs.RAST.CDS.570 or ERR1022384.contigs.RAST.CDS.2699 | -
PTRCabc: Putrescine-ABC transport | ATP [cytosol] + H2O [cytosol] + Putrescine [extracellular space] -> ADP [cytosol] + H+ [cytosol] + phosphate [cytosol] + Putrescine [cytosol] | several | 3.6.3.31 | unknown genes and ERR1022384.contigs.RAST.CDS.2805 and ERR1022384.contigs.RAST.CDS.2804 and unknown gene and ERR1022384.contigs.RAST.CDS.2803 and unknown gene | -
RIBFLVt2r: riboflavin transport in via proton symport reversible | H+ [extracellular space] + Riboflavin [extracellular space] <-> H+ [cytosol] + Riboflavin [cytosol] | several | - | ERR1022384.contigs.RAST.CDS.492 | -
SALCpts: salicin transport via PEP:Pyr PTS | Phosphoenolpyruvate [cytosol] + Salicin [extracellular space] -> Pyruvate [cytosol] + Salicin 6-phosphate [cytosol] | several | - | (ERR1022384.contigs.RAST.CDS.604 or ERR1022384.contigs.RAST.CDS.1651 or ERR1022384.contigs.RAST.CDS.599) and unknown genes | -
SBTpts: D sorbitol transport via PEPPyr PTS | Phosphoenolpyruvate [cytosol] + D-glucitol [extracellular space] -> Pyruvate [cytosol] + D-Sorbitol 6-phosphate [cytosol] | several | - | (ERR1022384.contigs.RAST.CDS.1651 or ERR1022384.contigs.RAST.CDS.604 or ERR1022384.contigs.RAST.CDS.599) and unknown genes | -
SO4t2: sulfate transport in via proton symport | H+ [extracellular space] + sulfate [extracellular space] <-> H+ [cytosol] + sulfate [cytosol] | several | - | ERR1022384.contigs.RAST.CDS.369 | -
SPMDabc: spermidine transport via ABC system | ATP [cytosol] + H2O [cytosol] + Spermidine [extracellular space] -> ADP [cytosol] + H+ [cytosol] + phosphate [cytosol] + Spermidine [cytosol] | several | 3.6.3.31 | unknown genes and ERR1022384.contigs.RAST.CDS.2803 and ERR1022384.contigs.RAST.CDS.2804 and unknown gene and ERR1022384.contigs.RAST.CDS.2805 and unknown gene | -
SUCCt2r: succinate transport via proton symport | H+ [extracellular space] + Succinate [extracellular space] <-> H+ [cytosol] + Succinate [cytosol] | several | - | - | -
SUCpts: sucrose transport via PEP:Pyr PTS | Phosphoenolpyruvate [cytosol] + Sucrose [extracellular space] -> Pyruvate [cytosol] + Sucrose 6-phosphate [cytosol] | several | 2.7.1.69 | unknown gene and (ERR1022384.contigs.RAST.CDS.599 or ERR1022384.contigs.RAST.CDS.604 or ERR1022384.contigs.RAST.CDS.1651) and unknown genes | -
THMt3: Thiamine Transport in via Proton Antiport | H+ [cytosol] + Thiamin [extracellular space] <-> H+ [extracellular space] + Thiamin [cytosol] | several | - | ERR1022384.contigs.RAST.CDS.2247 or ERR1022384.contigs.RAST.CDS.2245 | -
TREpts: trehalose transport via PEP:Pyr PTS | Phosphoenolpyruvate [cytosol] + Trehalose [extracellular space] -> Pyruvate [cytosol] + alpha,alpha-Trehalose 6-phosphate [cytosol] | several | 2.7.1.69 | (ERR1022384.contigs.RAST.CDS.599 or ERR1022384.contigs.RAST.CDS.604 or ERR1022384.contigs.RAST.CDS.1651) and unknown genes | -
TRPt2r: L-tryptophan reversible transport via proton symport | H+ [extracellular space] + L-tryptophan [extracellular space] <-> H+ [cytosol] + L-tryptophan [cytosol] | several | - | - | -
TTDCAt2: Tetradecanoate transport via proton symport | H+ [extracellular space] + tetradecanoate (n-C14:0) [extracellular space] -> H+ [cytosol] + tetradecanoate (n-C14:0) [cytosol] | several | - | - | -
URAt2: uracil transport in via proton symport | H+ [extracellular space] + uracil [extracellular space] -> H+ [cytosol] + uracil [cytosol] | several | - | (ERR1022384.contigs.RAST.CDS.2245 or ERR1022384.contigs.RAST.CDS.2247) or ERR1022384.contigs.RAST.CDS.2865 | -
VALabc: L-valine transport via ABC system | ATP [cytosol] + H2O [cytosol] + L-valine [extracellular space] -> ADP [cytosol] + H+ [cytosol] + phosphate [cytosol] + L-valine [cytosol] | several | - | ERR1022384.contigs.RAST.CDS.487 or ERR1022384.contigs.RAST.CDS.491 or ERR1022384.contigs.RAST.CDS.489 or ERR1022384.contigs.RAST.CDS.488 or ERR1022384.contigs.RAST.CDS.490 | -
VALt2r: L-valine reversible transport via proton symport | H+ [extracellular space] + L-valine [extracellular space] <-> H+ [cytosol] + L-valine [cytosol] | several | - | ERR1022384.contigs.RAST.CDS.512 or (ERR1022384.contigs.RAST.CDS.1075 or ERR1022384.contigs.RAST.CDS.1076) | -
XANt2: xanthine transport in via proton symport | H+ [extracellular space] + Xanthine [extracellular space] -> H+ [cytosol] + Xanthine [cytosol] | several | - | ERR1022384.contigs.RAST.CDS.984 or ERR1022384.contigs.RAST.CDS.2733 | -
XYLt: D-Xylose Reversible Transport | aldehydo-D-xylose [extracellular space] <-> aldehydo-D-xylose [cytosol] | several | - | ERR1022384.contigs.RAST.CDS.971 | -
r1144: Major Facilitator (Mfs) Tcdb:2.A.18.6.3 | L-glutamate [extracellular space] + Sodium [extracellular space] -> L-glutamate [cytosol] + Sodium [cytosol] | several | - | ERR1022384.contigs.RAST.CDS.2509 or ERR1022384.contigs.RAST.CDS.1523 | -
r1667: Y+Lat2 Utilized Transport | L-arginine [extracellular space] + Ornithine [cytosol] <-> L-arginine [cytosol] + Ornithine [extracellular space] | several | - | ERR1022384.contigs.RAST.CDS.748 or ERR1022384.contigs.RAST.CDS.2058 | -
r2137: Major Facilitator(MFS) TCDB:2.A.1.14.6 | Chloride [extracellular space] <-> Chloride [cytosol] | several | - | ERR1022384.contigs.RAST.CDS.2599 or ERR1022384.contigs.RAST.CDS.1210 | -
Cuabc: Copper transport via ABC system | ATP [cytosol] + Cu2+ [extracellular space] + H2O [cytosol] -> ADP [cytosol] + Cu2+ [cytosol] + H+ [cytosol] + phosphate [cytosol] | several | 3.6.3.4 | ERR1022384.contigs.RAST.CDS.2550 or ERR1022384.contigs.RAST.CDS.562 or ERR1022384.contigs.RAST.CDS.2925 or ERR1022384.contigs.RAST.CDS.2548 | -
Cut1: Copper export via ATPase | ATP [cytosol] + Cu2+ [cytosol] + H2O [cytosol] -> ADP [cytosol] + Cu2+ [extracellular space] + H+ [cytosol] + phosphate [cytosol] | several | 3.6.3, 3.6.3.4 | ERR1022384.contigs.RAST.CDS.562 or ERR1022384.contigs.RAST.CDS.2550 or ERR1022384.contigs.RAST.CDS.2925 or ERR1022384.contigs.RAST.CDS.2548 | -
Kt1r: potassium transport via uniport reversible (facilitated diffusion) | potassium [extracellular space] <-> potassium [cytosol] | several | - | - | -
Kt3: potassium proton antiporter irreversible | H+ [extracellular space] + potassium [cytosol] -> H+ [cytosol] + potassium [extracellular space] | several | - | (ERR1022384.contigs.RAST.CDS.1831 or ERR1022384.contigs.RAST.CDS.1479) or (ERR1022384.contigs.RAST.CDS.1830 or ERR1022384.contigs.RAST.CDS.1480) | -
ZN2t4: Zinc transport out via antiport | H+ [extracellular space] + potassium [extracellular space] + Zinc [cytosol] <-> H+ [cytosol] + potassium [cytosol] + Zinc [extracellular space] | several | - | - | -
MG2abc: magnesium transport via ABC system | ATP [cytosol] + H2O [cytosol] + magnesium [extracellular space] -> ADP [cytosol] + H+ [cytosol] + magnesium [cytosol] + phosphate [cytosol] | several | 3.6.3.2 | - | -
MGt5: magnesium transport in/out via permease (no H+) | magnesium [cytosol] <-> magnesium [extracellular space] | several | - | ERR1022384.contigs.RAST.CDS.2029 | -
RIBABCte: D-ribose transport out via ABC system | ATP [cytosol] + H2O [cytosol] + D-ribose [cytosol] -> ADP [cytosol] + H+ [cytosol] + phosphate [cytosol] + D-ribose [extracellular space] | several | - | ERR1022384.contigs.RAST.CDS.691 and ERR1022384.contigs.RAST.CDS.690 and ERR1022384.contigs.RAST.CDS.688 and (ERR1022384.contigs.RAST.CDS.689 or ERR1022384.contigs.RAST.CDS.1241) | -
RIBabc: D-ribose transport via ABC system | ATP [cytosol] + H2O [cytosol] + D-ribose [extracellular space] -> ADP [cytosol] + H+ [cytosol] + phosphate [cytosol] + D-ribose [cytosol] | several | 3.6.3.17 | ERR1022384.contigs.RAST.CDS.691 and ERR1022384.contigs.RAST.CDS.688 and ERR1022384.contigs.RAST.CDS.690 and (ERR1022384.contigs.RAST.CDS.689 or ERR1022384.contigs.RAST.CDS.1241) | -